Fatty acid beta-oxidation in Parvularcula bermudensis HTCC2503

Class: Lipid metabolism. Proteins placed by automatic annotation (unreviewed entries).

Member: 3-hydroxyacyl-CoA dehydrogenase (EC 1.1.1.35). Genes: PB2503_07067 (E0TEA4)
  a (3S)-3-hydroxyacyl-CoA + NAD(+) = a 3-oxoacyl-CoA + NADH + H(+) [RHEA:22432]
